# Cell cycle organisation > mitosis and meiosis > meiotic recombination > meiotic double strand break initiation > meiotic topoisomerase-VI complex

Organism: Populus trichocarpa
Source: MapMan bin assignment (PLAZA 5.0)

Cell cycle organisation > mitosis and meiosis > meiotic recombination > meiotic double strand break initiation > meiotic topoisomerase-VI complex > component a/SPO11 (2):
- LOC18094444 (meiotic recombination protein SPO11-2)
- LOC7485108 (meiotic recombination protein SPO11-1)

Cell cycle organisation > mitosis and meiosis > meiotic recombination > meiotic double strand break initiation > meiotic topoisomerase-VI complex > component b/MTOP6b (1):
- LOC7492394 (type 2 DNA topoisomerase 6 subunit B-like)

Cell cycle organisation > mitosis and meiosis > meiotic recombination > meiotic double strand break initiation > meiotic topoisomerase-VI complex > accessory component MIDGET (2):
LOC7464484, LOC7486704

Cell cycle organisation > mitosis and meiosis > meiotic recombination > meiotic double strand break initiation > meiotic topoisomerase-VI complex > accessory component RHL1 (1):
- LOC7494362 (DNA-binding protein RHL1)

Identifier: 13.3.5.2.1
Parent bin: Cell cycle organisation > mitosis and meiosis > meiotic recombination > meiotic double strand break initiation
Child terms with annotated genes: Cell cycle organisation > mitosis and meiosis > meiotic recombination > meiotic double strand break initiation > meiotic topoisomerase-VI complex > component a/SPO11 (2); Cell cycle organisation > mitosis and meiosis > meiotic recombination > meiotic double strand break initiation > meiotic topoisomerase-VI complex > component b/MTOP6b (1); Cell cycle organisation > mitosis and meiosis > meiotic recombination > meiotic double strand break initiation > meiotic topoisomerase-VI complex > accessory component MIDGET (2); Cell cycle organisation > mitosis and meiosis > meiotic recombination > meiotic double strand break initiation > meiotic topoisomerase-VI complex > accessory component RHL1 (1)
